MapMan bin: Nutrient uptake > sulfur assimilation
Species: Malus domestica
Database: MapMan bin assignment (PLAZA 5.0)
Identifier: 25.2
Parent bin: Nutrient uptake
Child terms with annotated genes: Nutrient uptake > sulfur assimilation > sulfate assimilation (17); Nutrient uptake > sulfur assimilation > sulfite detoxification (2)

Nutrient uptake > sulfur assimilation > sulfate assimilation (17):
MD01G1167500 MD02G1185400 MD03G1173800 MD03G1198900 MD05G1100600 MD05G1348200 MD08G1014800 MD10G1105800 MD10G1323000 MD11G1192000 MD11G1215200 MD12G1003900 MD13G1201500 MD14G1002700 MD15G1014100 MD15G1297000 MD16G1201400

Nutrient uptake > sulfur assimilation > sulfite detoxification (2):
- MD09G1011300
- MD16G1118100
